Sulfur metabolism - Nitrospira defluvii
KEGG pathway nde00920
Organism: Nitrospira defluvii (Prokaryotes > Bacteria > Nitrospirota > Nitrospira)
Genes are placed on KEGG's reference pathway by orthology. The organism may not use every step.
Class: Metabolism > Energy metabolism

Assimilatory sulfate reduction, sulfate => H2S (module M00176, complete in this genome)
1. Sulfate <=> Adenylyl sulfate. ATP + Sulfate <=> Diphosphate + Adenylyl sulfate (R00529, EC 2.7.7.4). Catalysed by bifunctional enzyme CysN/CysC: cysNC (NIDE0411); sulfate adenylyltransferase subunit 2: cysD (NIDE0410).
2. Adenylyl sulfate => 3'-Phosphoadenylyl sulfate. ATP + Adenylyl sulfate <=> ADP + 3'-Phosphoadenylyl sulfate (R00509, EC 2.7.1.25). Catalysed by adenylylsulfate kinase: cysC (NIDE3008), cysC2 (NIDE3769); bifunctional enzyme CysN/CysC: cysNC.
3. 3'-Phosphoadenylyl sulfate => Sulfite. Thioredoxin + 3'-Phosphoadenylyl sulfate <=> Thioredoxin disulfide + Sulfite + Adenosine 3',5'-bisphosphate (R02021, EC 1.8.4.8). Catalysed by phosphoadenosine phosphosulfate reductase: cysH (NIDE0408).
4. Sulfite <=> Hydrogen sulfide. Hydrogen sulfide + 6 Oxidized ferredoxin + 3 H2O <=> Sulfite + 6 Reduced ferredoxin + 6 H+ (R00859, EC 1.8.7.1). Catalysed by sulfite reductase (ferredoxin): NIDE0407.

Cysteine biosynthesis, serine => cysteine (module M00021, complete in this genome)
1. L-Serine => O-Acetyl-L-serine. L-Serine + Acetyl-CoA <=> O-Acetyl-L-serine + CoA (R00586, EC 2.3.1.30). Catalysed by serine O-acetyltransferase: NIDE2398, cysE (NIDE2975), NIDE3328.
2. O-Acetyl-L-serine + Hydrogen sulfide => L-Cysteine. O-Acetyl-L-serine + Hydrogen sulfide <=> L-Cysteine + Acetate (R00897, EC 2.5.1.47). Catalysed by cysteine synthase: cysK (NIDE1821).

Further reactions
- Thiosulfate => Tetrathionate. 2 Thiosulfate + 2 Ferricytochrome c <=> Tetrathionate + 2 Ferrocytochrome c (R00029, EC 1.8.2.2). Catalysed by thiosulfate dehydrogenase: NIDE3886.
- Hydrogen sulfide => Polysulfide. n Hydrogen sulfide + n Quinone <=> Polysulfide + n Hydroquinone (R10152, EC 1.8.5.4). Catalysed by sulfide:quinone oxidoreductase: sqr (NIDE3925).
- Thiosulfate => Sulfite. Thiosulfate + Cyanide ion <=> Sulfite + Thiocyanate (R01931, EC 2.8.1.1). Catalysed by thiosulfate/3-mercaptopyruvate sulfurtransferase: NIDE3220.
- Alkanesulfonate => Sulfite. Alkanesulfonate + Reduced FMN + Oxygen <=> Aldehyde + FMN + Sulfite + H2O (R07210, EC 1.14.14.5). Catalysed by alkanesulfonate monooxygenase: NIDE2693.
- Methanesulfonic acid => Sulfite. Methanesulfonic acid + Reduced FMN + Oxygen <=> FMN + Sulfite + H2O + Formaldehyde (R10206, EC 1.14.14.34, 1.14.14.5). Catalysed by alkanesulfonate monooxygenase: NIDE2693.

Other genes on the map
- cysP (NIDE1623): Sulfate/thiosulfate ABC transporter, periplasmic binding protein [K23163]
- cysT (NIDE1622): Sulfate/thiosulfate ABC transporter, permease protein CysT [K02046]
- cysW (NIDE1621): Sulfate/thiosulfate ABC transporter, permease protein CysW [K02047]
- cysA (NIDE1620): Sulfate/thiosulfate ABC transporter, ATP-binding protein [K02045; EC 7.3.2.3]

Modules complete in this genome
- Cysteine biosynthesis, serine => cysteine (M00021)
- Assimilatory sulfate reduction, sulfate => H2S (M00176)
